Carbohydrate-active enzymes of one genome, by CAZy family (locus or protein name [GenBank protein]).
Glycoside Hydrolases (GH) in 35 proteins; GlycosylTransferases (GT) in 23 proteins; Carbohydrate Esterases (CE) in 3 proteins; Carbohydrate-Binding Modules (CBM) in 15 proteins

GH1 (4): SDENT7746_07650 [CAK1609266.1]; SDENT7746_07530 [CAK1609242.1]; SDENT7746_05575 (LacG) [CAK1608855.1]; SDENT7746_08990 (BglB) [CAK1609509.1]
GH2+CBM71+CBM71 (2): SDENT7746_07565 [CAK1609249.1]; SDENT7746_03445 [CAK1608437.1]
GH13 (3): SDENT7746_01890 (DexB) [CAK1608132.1]; SDENT7746_07870 (GtfA) [CAK1609309.1]; SDENT7746_06490 (AmyA) [CAK1609035.1]
GH20 (1): SDENT7746_09780 [CAK1609662.1]
GH20+GH20 (1): SDENT7746_00570 [CAK1607900.1]
GH23 (1): SDENT7746_05425 (MltE) [CAK1608827.1]
GH25 (2): SDENT7746_00370 [CAK1607860.1]; SDENT7746_04625 [CAK1608667.1]
GH29 (2): SDENT7746_09805 [CAK1609667.1]; SDENT7746_08580 [CAK1609428.1]
GH32 (1): SDENT7746_02440 (SacC) [CAK1608241.1]
GH35 (1): SDENT7746_00580 (GanA) [CAK1607902.1]
GH36 (1): SDENT7746_07890 (GalA) [CAK1609313.1]
GH38 (1): SDENT7746_09790 (MngB) [CAK1609664.1]
GH73 (1): SDENT7746_04115 [CAK1608565.1]
GH77 (1): SDENT7746_01125 (MalQ) [CAK1608011.1]
GH84+CBM32+CBM32 (1): SDENT7746_03450 [CAK1608438.1]
GH92 (1): SDENT7746_09800 [CAK1609666.1]
GH95 (1): SDENT7746_08530 [CAK1609418.1]
GH101+CBM32 (1): SDENT7746_01980 [CAK1608150.1]
GH125 (1): SDENT7746_09795 [CAK1609665.1]
GT2 (6): SDENT7746_06925 [CAK1609122.1]; SDENT7746_09660 [CAK1609638.1]; SDENT7746_01945 [CAK1608143.1]; SDENT7746_06425 [CAK1609022.1]; SDENT7746_08590 [CAK1609430.1]; SDENT7746_01950 [CAK1608144.1]
GT4 (4): SDENT7746_04345 [CAK1608611.1]; SDENT7746_01940 [CAK1608142.1]; SDENT7746_04350 [CAK1608612.1]; SDENT7746_07520 (GtfA) [CAK1609240.1]
GT5 (1): SDENT7746_04945 (GlgA) [CAK1608731.1]
GT8 (2): SDENT7746_07515 (GtfB) [CAK1609239.1]; SDENT7746_01930 (fragment) [CAK1608140.1]
GT28 (1): SDENT7746_07770 [CAK1609290.1]
GT35 (1): SDENT7746_01130 (GlgP) [CAK1608012.1]
GT51 (3): SDENT7746_01160 (Pbp1B) [CAK1608018.1]; SDENT7746_01990 (Pbp1A) [CAK1608152.1]; SDENT7746_01520 (Pbp2A) [CAK1608073.1]
GT113 (1): SDENT7746_09070 [CAK1609524.1]
GT119 (2): SDENT7746_03470 (FtsW) [CAK1608442.1]; SDENT7746_04305 [CAK1608603.1]
GT121 (1): SDENT7746_07865 [CAK1609308.1]
GT127 (1): SDENT7746_01955 [CAK1608145.1]
CE4 (1): SDENT7746_03495 [CAK1608447.1]
CE7 (1): SDENT7746_07160 (Axe1) [CAK1609169.1]
CE9 (1): SDENT7746_01405 (NagA) [CAK1608050.1]
CBM32+GH20+CBM32+GH84+CBM32+CBM32+CBM32 (1): SDENT7746_01985 [CAK1608151.1]
CBM32+GH85 (1): SDENT7746_08440 [CAK1609400.1]
CBM34+GH13 (1): SDENT7746_05355 [CAK1608813.1]
CBM40+GH33 (1): SDENT7746_07155 [CAK1609168.1]
CBM41+CBM41+CBM48+GH13 (1): SDENT7746_01630 [CAK1608080.1]
CBM41+CBM48+GH13 (1): SDENT7746_04920 (PulA) [CAK1608726.1]
CBM48+GH13 (1): SDENT7746_04930 (GlgB) [CAK1608728.1]
CBM50 (2): SDENT7746_01370 [CAK1608043.1]; SDENT7746_09635 [CAK1609633.1]

Together, these records describe Streptococcus oralis subsp. dentisani isolate Streptococcus dentisani 7746.